Acarbose and validamycin biosynthesis - Corynebacterium genitalium
KEGG pathway cgp00525
Organism: Corynebacterium genitalium (Prokaryotes > Bacteria > Actinomycetota > Corynebacterium)
Derived from the reference map by orthology, which does not show that the pathway is active here.
Class: Metabolism > Biosynthesis of other secondary metabolites

[Reactions]
* alpha-D-Sedoheptulopyranose 7-phosphate => 2-epi-5-epi-Valiolone. alpha-D-Sedoheptulopyranose 7-phosphate <=> 2-epi-5-epi-Valiolone + Orthophosphate (R10937, EC 4.2.3.152). Catalysed by 2-epi-5-epi-valiolone synthase: KBP53_09165.
* 2-epi-5-epi-Valiolone => 2-epi-5-epi-Valiolone 7-phosphate. ATP + 2-epi-5-epi-Valiolone <=> ADP + 2-epi-5-epi-Valiolone 7-phosphate (R11185, EC 2.7.1.188). Catalysed by 2-epi-5-epi-valiolone 7-kinase: KBP53_09205.
* D-Glucose 1-phosphate => dTDP-glucose. dTTP + D-Glucose 1-phosphate <=> Diphosphate + dTDP-glucose (R02328, EC 2.7.7.24). Catalysed by glucose-1-phosphate thymidylyltransferase: rfbA (KBP53_01060).
* dTDP-glucose => dTDP-4-oxo-6-deoxy-D-glucose. dTDP-glucose <=> dTDP-4-oxo-6-deoxy-D-glucose + H2O (R06513, EC 4.2.1.46). Catalysed by dTDP-glucose 4,6-dehydratase: rfbB (KBP53_01090).

[Other genes on the map]
* KBP53_09210
